EMBL GEMs Asticcacaulis taihuensis CGMCC 1 3431: Glycine and Serine Metabolism
Organism: Asticcacaulis taihuensis CGMCC 1 3431
8 reactions and 8 genes.
The model file names no subsystems; reactions are grouped by the subsystem or pathway that their identifiers have in BiGG, VMH, KEGG or MetaCyc, so a group may be only a fragment of its pathway.

reaction | equation | compartment | EC | gene rule | PMID
DSERDHr: D-serine dehydrogenase | NADP+ + D-Serine <=> 2-Aminomalonate semialdehyde + H+ + NADPH | cytosol | - | WP_090647238.1 | -
LSERDHr: L-serine dehydrogenase | NADP+ + L-Serine <=> 2-Aminomalonate semialdehyde + H+ + NADPH | cytosol | 1.1.1.276 | WP_090644646.1 or WP_090647238.1 | -
GHMT2r: Glycine hydroxymethyltransferase, reversible | L-Serine + 5,6,7,8-Tetrahydrofolate <=> Glycine + H2O + 5,10-Methylenetetrahydrofolate | cytosol | 2.1.2.1 | WP_090643351.1 | -
GLYAT: Glycine C-acetyltransferase | Acetyl-CoA + Glycine <=> L-2-Amino-3-oxobutanoate + CoA | cytosol | 2.3.1.37 | WP_090644608.1 | -
PGCD: Phosphoglycerate dehydrogenase | 3-Phospho-D-glycerate + NAD+ => 3-Phosphohydroxypyruvate + H+ + NADH | cytosol | 1.1.1.95 | WP_090650159.1 | -
PSERT: Phosphoserine transaminase | 3-Phosphohydroxypyruvate + L-Glutamate => 2-Oxoglutarate + O-Phospho-L-serine | cytosol | 2.6.1.52 | WP_090645388.1 | -
SERD_D: D-serine deaminase | D-Serine => Ammonium + Pyruvate | cytosol | 4.3.1.18 | WP_090649018.1 | -
SERD_L: L-serine deaminase | L-Serine => Ammonium + Pyruvate | cytosol | 4.3.1.19 | WP_090649018.1 or WP_090650065.1 | -

Genes: WP_090647238.1, WP_090643351.1, WP_090644608.1, WP_090644646.1, WP_090650159.1, WP_090645388.1, WP_090649018.1, WP_090650065.1